Organism: Scrofimicrobium canadense. Proteins placed by automatic annotation (unreviewed entries).

Sub-pathway: glycine from L-threonine
Step 2 of 2: glycine C-acetyltransferase (EC 2.3.1.29). Genes: kbl (FYJ24_10665, A0A6N7WAG3)
  glycine + acetyl-CoA = (2S)-2-amino-3-oxobutanoate + CoA [RHEA:20736]

Pathway: L-threonine degradation via oxydo-reductase pathway (amino-acid degradation) in Scrofimicrobium canadense.
